UMP biosynthesis via salvage pathway in Tamaricihabitans halophyticus

Class: Pyrimidine metabolism. Proteins placed by automatic annotation (unreviewed entries).

Sub-pathway: UMP from uracil
Step 1 of 1: uracil phosphoribosyltransferase (EC 2.4.2.9). Genes: EV191_109127 (A0A4R2QQK3)
  UMP + diphosphate = 5-phospho-alpha-D-ribose 1-diphosphate + uracil [RHEA:13017]
